# RNA degradation - Colwellia sp. PAMC 21821
KEGG pathway colw03018
Organism: Colwellia sp. PAMC 21821 (Prokaryotes > Bacteria > other Gammaproteobacteria > Colwellia)
Genes are placed on KEGG's reference pathway by orthology. The organism may not use every step.
Class: Genetic Information Processing > Folding, sorting and degradation

Genes:
A3Q33_12400: RNA pyrophosphohydrolase [K08311; EC 3.6.1.-]
A3Q33_19175: ribonuclease E [K08300; EC 3.1.26.12]
A3Q33_07915: RNA helicase [K03732; EC 5.6.2.7]
eno (A3Q33_03075): phosphopyruvate hydratase [K01689; EC 4.2.1.11]
A3Q33_16290: polyribonucleotide nucleotidyltransferase [K00962; EC 2.7.7.8]
A3Q33_08485: RNA helicase [K11927; EC 5.6.2.7]
A3Q33_16840: DEAD/DEAH box helicase [K11927; EC 5.6.2.7]
A3Q33_01770: DEAD/DEAH box helicase [K11927; EC 5.6.2.7]
A3Q33_15490: RNA helicase [K11927; EC 5.6.2.7]
A3Q33_07475: RNA helicase [K11927; EC 5.6.2.7]
A3Q33_08505: DEAD/DEAH box helicase [K11927; EC 5.6.2.7]
A3Q33_06310: exoribonuclease R [K12573; EC 3.1.13.1]
A3Q33_03615: RNA helicase [K05592; EC 5.6.2.7]
A3Q33_00160: ATP-dependent DNA helicase RecQ [K03654; EC 5.6.2.4]
A3Q33_07810: ATP-dependent DNA helicase RecQ [K03654; EC 5.6.2.4]
A3Q33_11950: recombinase RecQ [K03654; EC 5.6.2.4]
rho (A3Q33_07905): transcription termination factor Rho [K03628]
dnaK (A3Q33_01915): molecular chaperone DnaK [K04043]
dnaK (A3Q33_12985): molecular chaperone DnaK [K04043]
groEL (A3Q33_11135): molecular chaperone GroEL [K04077; EC 5.6.1.7]
A3Q33_09945: RNA chaperone Hfq [K03666]
A3Q33_11290: poly(A) polymerase [K00970; EC 2.7.7.19]
